Peptidoglycan biosynthesis in Arenibacter palladensis

Class: Cell wall biogenesis. Proteins placed by automatic annotation (unreviewed entries).

Member: D-alanine--D-alanine ligase (EC 6.3.2.4). Genes: ddl (SAMN03080594_10655, A0A1M5DEL9)
  2 D-alanine + ATP = D-alanyl-D-alanine + ADP + phosphate + H(+) [RHEA:11224]
Member: UDP-N-acetylmuramate dehydrogenase (EC 1.3.1.98). Genes: murB (SAMN03080594_10693, A0A1M5DHP8)
  UDP-N-acetyl-alpha-D-muramate + NADP(+) = UDP-N-acetyl-3-O-(1-carboxyvinyl)-alpha-D-glucosamine + NADPH + H(+) [RHEA:12248]
Member: glutamate racemase (EC 5.1.1.3). Genes: murI (SAMN03080594_11298, A0A1M5GZU6)
  L-glutamate = D-glutamate [RHEA:12813]
Member: UDP-N-acetylmuramoyl-L-alanine--D-glutamate ligase (EC 6.3.2.9). Genes: murD (SAMN03080594_11174, A0A1M5GI30)
  UDP-N-acetyl-alpha-D-muramoyl-L-alanine + D-glutamate + ATP = UDP-N-acetyl-alpha-D-muramoyl-L-alanyl-D-glutamate + ADP + phosphate + H(+) [RHEA:16429]
Member: UDP-N-acetylglucosamine 1-carboxyvinyltransferase (EC 2.5.1.7). Genes: murA (SAMN03080594_10244, A0A1M4XE57)
  phosphoenolpyruvate + UDP-N-acetyl-alpha-D-glucosamine = UDP-N-acetyl-3-O-(1-carboxyvinyl)-alpha-D-glucosamine + phosphate [RHEA:18681]
Member: UDP-N-acetylmuramate--L-alanine ligase (EC 6.3.2.8). Genes: murC (SAMN03080594_11177, A0A1M5GIC1)
  UDP-N-acetyl-alpha-D-muramate + L-alanine + ATP = UDP-N-acetyl-alpha-D-muramoyl-L-alanine + ADP + phosphate + H(+) [RHEA:23372]
Member: UDP-N-acetylmuramoyl-L-alanyl-D-glutamate--2,6-diaminopimelate ligase (EC 6.3.2.13). Genes: murE (SAMN03080594_11172, A0A1M5GI21)
  UDP-N-acetyl-alpha-D-muramoyl-L-alanyl-D-glutamate + meso-2,6-diaminopimelate + ATP = UDP-N-acetyl-alpha-D-muramoyl-L-alanyl-gamma-D-glutamyl-meso-2,6-diaminopimelate + ADP + phosphate + H(+) [RHEA:23676]
Member: UDP-N-acetylmuramoyl-tripeptide--D-alanyl-D-alanine ligase (EC 6.3.2.10). Genes: murF (SAMN03080594_1159, A0A1M5HHY1)
  D-alanyl-D-alanine + UDP-N-acetyl-alpha-D-muramoyl-L-alanyl-gamma-D-glutamyl-meso-2,6-diaminopimelate + ATP = UDP-N-acetyl-alpha-D-muramoyl-L-alanyl-gamma-D-glutamyl-meso-2,6-diaminopimeloyl-D-alanyl-D-alanine + ADP + phosphate + H(+) [RHEA:28374]
Member: phospho-N-acetylmuramoyl-pentapeptide-transferase (EC 2.7.8.13). Genes: mraY (SAMN03080594_11173, A0A1M5GI84)
  UDP-N-acetyl-alpha-D-muramoyl-L-alanyl-gamma-D-glutamyl-meso-2,6-diaminopimeloyl-D-alanyl-D-alanine + di-trans,octa-cis-undecaprenyl phosphate = di-trans,octa-cis-undecaprenyl diphospho-N-acetyl-alpha-D-muramoyl-L-alanyl-D-glutamyl-meso-2,6-diaminopimeloyl-D-alanyl-D-alanine + UMP [RHEA:28386]
Member: undecaprenyldiphospho-muramoylpentapeptide beta-N-acetylglucosaminyltransferase (EC 2.4.1.227). Genes: murG (SAMN03080594_11176, A0A1M5GIA2)
  di-trans,octa-cis-undecaprenyl diphospho-N-acetyl-alpha-D-muramoyl-L-alanyl-D-glutamyl-meso-2,6-diaminopimeloyl-D-alanyl-D-alanine + UDP-N-acetyl-alpha-D-glucosamine = di-trans,octa-cis-undecaprenyl diphospho-[N-acetyl-alpha-D-glucosaminyl-(1->4)]-N-acetyl-alpha-D-muramoyl-L-alanyl-D-glutamyl-meso-2,6-diaminopimeloyl-D-alanyl-D-alanine + UDP + H(+) [RHEA:31227]
Other members. Genes: SAMN03080594_101674 (A0A1M4UM87)
